Nucleotide metabolism > purines > salvage pathway > hypoxanthine/guanine phosphoribosyltransferase
Prasinoderma coloniale, MapMan bin assignment (PLAZA 5.0)

Identifier: 6.1.3.2
Parent bin: Nucleotide metabolism > purines > salvage pathway

Genes assigned to this bin (1):
- PRCOL_00003632
